# External stimuli response > pathogen > effector-triggered immunity (ETI) network > TNL-mediated effector-triggered immunity > regulatory protein (ADR)

Organism: Digitaria exilis
Source: MapMan bin assignment (PLAZA 5.0)

Genes assigned to this bin (2):
- Dexi3A01G0033830
- Dexi3B01G0035450

Identifier: 26.9.2.1.2
Parent bin: External stimuli response > pathogen > effector-triggered immunity (ETI) network > TNL-mediated effector-triggered immunity
